# Cell cycle organisation > germline development > embryogenesis > regulatory factor (GEX3)

Organism: Coffea canephora
Source: MapMan bin assignment (PLAZA 5.0)

Genes assigned to this bin (1):
- Cc07_g05000

Identifier: 13.7.4.2
Parent bin: Cell cycle organisation > germline development > embryogenesis
